Pyridoxal 5'-phosphate salvage in Pedobacter endophyticus

Class: Cofactor metabolism. Proteins placed by automatic annotation (unreviewed entries).

Sub-pathway: pyridoxal 5'-phosphate from pyridoxine 5'-phosphate
Step 1 of 1: pyridoxal 5'-phosphate synthase (EC 1.4.3.5). Genes: pdxH (IZT61_05725, A0A7S9L3H0)
  pyridoxine 5'-phosphate + O2 = pyridoxal 5'-phosphate + H2O2 [RHEA:15149]
  pyridoxamine 5'-phosphate + O2 + H2O = pyridoxal 5'-phosphate + H2O2 + NH4(+) [RHEA:15817]
